# Fanconi anemia pathway - Clavispora lusitaniae CBS 6936
KEGG pathway clus03460
Organism: Clavispora lusitaniae CBS 6936 (Eukaryotes > Fungi > Ascomycetes > Pichiomycetes)
Projected from a reference pathway through KEGG orthologs, so not all of it need apply to this organism.
Class: Genetic Information Processing > Replication and repair

Interactions and regulation (reference wiring, genes placed by orthology):
* Key: -> activation, -| inhibition, => induced expression, =| repressed expression, --- binding, -+- dissociation, ..> indirect effect, -/- lost interaction, ... state change.
* the complex of A9F13_29g00121 [BLM] + A9F13_03g01144 [NCE4] + A9F13_12g00165 [TOP3] --- A9F13_10g00506 [RFA1]/A9F13_05g01276 [RFA2]/A9F13_15g00770 [RPA3]

Genes:
* A9F13_11g00869: putative MHF histone-fold complex subunit [K11511]
* A9F13_25g00132: putative DNA replication checkpoint protein [K11137]
* A9F13_11g00880: hypothetical protein [K15361]
* A9F13_01g03828: putative recombinase [K04482]
* A9F13_30g00143: putative mismatch repair ATPase [K08734]
* A9F13_07g00187: putative ATP-binding mismatch repair protein [K10858]
* A9F13_06g01265: putative deoxycytidyl transferase [K03515; EC 2.7.7.-]
* A9F13_01g04180: putative DNA polymerase [K02350; EC 2.7.7.7]
* A9F13_07g00198: hypothetical protein [K03508; EC 2.7.7.7]
* A9F13_03g01012: putative DNA-directed DNA polymerase [K03509; EC 2.7.7.7]
* A9F13_03g01144: hypothetical protein [K15364]
* A9F13_12g00165: putative DNA topoisomerase [K03165; EC 5.6.2.1]
* A9F13_29g00121: putative ATP-dependent DNA helicase [K10901; EC 5.6.2.4]
* A9F13_10g00506: putative replication factor A subunit protein [K07466]
* A9F13_05g01276: putative replication factor [K10739]
* A9F13_15g00770: putative replication factor A protein [K10740]
* A9F13_13g00275: putative crossover junction endonuclease [K08991; EC 3.1.22.-]
* A9F13_01g04543: putative crossover junction endonuclease [K10882; EC 3.1.22.-]
* A9F13_03g01155: putative ssDNA endodeoxyribonuclease [K10848; EC 3.1.-.-]
* A9F13_08g02695: putative DNA repair protein [K10849]
* A9F13_27g00594: putative structure-specific endonuclease subunit [K15079]
* A9F13_11g00385: putative CENP-S associating Centromere protein
